L-lysine biosynthesis via DAP pathway in Idiomarina aquatica

Class: Amino-acid biosynthesis. Proteins placed by automatic annotation (unreviewed entries).

Sub-pathway: (S)-tetrahydrodipicolinate from L-aspartate
Step 1 of 4: aspartate kinase (EC 2.7.2.4). Genes: DEU29_10532 (A0A4R6PJE0)
  L-aspartate + ATP = 4-phospho-L-aspartate + ADP [RHEA:23776]
Step 1 of 4: aspartate kinase (EC 2.7.2.4); homoserine dehydrogenase (EC 1.1.1.3). Genes: DEU29_11128 (A0A4R6P2Z0), DEU29_11067 (A0A4R6P399)
  L-aspartate + ATP = 4-phospho-L-aspartate + ADP [RHEA:23776]
  L-homoserine + NAD(+) = L-aspartate 4-semialdehyde + NADH + H(+) [RHEA:15757]
  L-homoserine + NADP(+) = L-aspartate 4-semialdehyde + NADPH + H(+) [RHEA:15761]
Step 2 of 4: aspartate-semialdehyde dehydrogenase (EC 1.2.1.11). Genes: asd (DEU29_10449, A0A4R6PPV1)
  L-aspartate 4-semialdehyde + phosphate + NADP(+) = 4-phospho-L-aspartate + NADPH + H(+) [RHEA:24284]
Step 3 of 4: 4-hydroxy-tetrahydrodipicolinate synthase (EC 4.3.3.7). Genes: dapA (DEU29_10554, A0A4V3CPK8)
  L-aspartate 4-semialdehyde + pyruvate = (2S,4S)-4-hydroxy-2,3,4,5-tetrahydrodipicolinate + H2O + H(+) [RHEA:34171]
Step 4 of 4: 4-hydroxy-tetrahydrodipicolinate reductase (EC 1.17.1.8). Genes: dapB (DEU29_104100, A0A4R6PMC1)
  (S)-2,3,4,5-tetrahydrodipicolinate + NAD(+) + H2O = (2S,4S)-4-hydroxy-2,3,4,5-tetrahydrodipicolinate + NADH + H(+) [RHEA:35323]
  (S)-2,3,4,5-tetrahydrodipicolinate + NADP(+) + H2O = (2S,4S)-4-hydroxy-2,3,4,5-tetrahydrodipicolinate + NADPH + H(+) [RHEA:35331]

Sub-pathway: LL-2,6-diaminopimelate from (S)-tetrahydrodipicolinate (succinylase route)
Step 1 of 3: 2,3,4,5-tetrahydropyridine-2,6-dicarboxylate N-succinyltransferase (EC 2.3.1.117). Genes: dapD (DEU29_1012, A0A4R6PT85)
  (S)-2,3,4,5-tetrahydrodipicolinate + succinyl-CoA + H2O = (S)-2-succinylamino-6-oxoheptanedioate + CoA [RHEA:17325]
Step 3 of 3: succinyl-diaminopimelate desuccinylase (EC 3.5.1.18). Genes: dapE (DEU29_10549, A0A4R6PJA6)
  N-succinyl-(2S,6S)-2,6-diaminopimelate + H2O = (2S,6S)-2,6-diaminopimelate + succinate [RHEA:22608]

Sub-pathway: DL-2,6-diaminopimelate from LL-2,6-diaminopimelate
Step 1 of 1: diaminopimelate epimerase (EC 5.1.1.7). Genes: dapF (DEU29_12225, A0A4R6P1X7)
  (2S,6S)-2,6-diaminopimelate = meso-2,6-diaminopimelate [RHEA:15393]

Sub-pathway: L-lysine from DL-2,6-diaminopimelate
Step 1 of 1: diaminopimelate decarboxylase (EC 4.1.1.20). Genes: lysA (DEU29_12226, A0A4R6NZ74)
  meso-2,6-diaminopimelate + H(+) = L-lysine + CO2 [RHEA:15101]
